Isopentenyl diphosphate biosynthesis via DXP pathway in Acinetobacter pittii PHEA-2

Class: Isoprenoid biosynthesis. Proteins placed by automatic annotation (unreviewed entries).

Sub-pathway: isopentenyl diphosphate from 1-deoxy-D-xylulose 5-phosphate
Step 1 of 6: 1-deoxy-D-xylulose-5-phosphate reductoisomerase (EC 1.1.1.267). Genes: dxr (BDGL_001455, F0KGD2)
  2-C-methyl-D-erythritol 4-phosphate + NADP(+) = 1-deoxy-D-xylulose 5-phosphate + NADPH + H(+) [RHEA:13717]
Step 2 of 6: 2-C-methyl-D-erythritol 4-phosphate cytidylyltransferase (EC 2.7.7.60). Genes: ispD (BDGL_001372, F0KFP3)
  2-C-methyl-D-erythritol 4-phosphate + CTP + H(+) = 4-CDP-2-C-methyl-D-erythritol + diphosphate [RHEA:13429]
Step 3 of 6: 4-(cytidine 5'-diphospho)-2-C-methyl-D-erythritol kinase (EC 2.7.1.148). Genes: ispE (BDGL_000101, F0KFG7)
  4-CDP-2-C-methyl-D-erythritol + ATP = 4-CDP-2-C-methyl-D-erythritol 2-phosphate + ADP + H(+) [RHEA:18437]
Step 4 of 6: 2-C-methyl-D-erythritol 2,4-cyclodiphosphate synthase (EC 4.6.1.12). Genes: ispF (BDGL_001467, F0KGE4)
  4-CDP-2-C-methyl-D-erythritol 2-phosphate = 2-C-methyl-D-erythritol 2,4-cyclic diphosphate + CMP [RHEA:23864]
Step 5 of 6: (E)-4-hydroxy-3-methylbut-2-enyl-diphosphate synthase (flavodoxin) (EC 1.17.7.3). Genes: ispG (BDGL_003414, F0KMP7)
  (2E)-4-hydroxy-3-methylbut-2-enyl diphosphate + oxidized [flavodoxin] + H2O + 2 H(+) = 2-C-methyl-D-erythritol 2,4-cyclic diphosphate + reduced [flavodoxin] [RHEA:43604]
Step 6 of 6: 4-hydroxy-3-methylbut-2-enyl diphosphate reductase (EC 1.17.7.4). Genes: ispH (BDGL_002636, F0KFZ1)
  isopentenyl diphosphate + 2 oxidized [2Fe-2S]-[ferredoxin] + H2O = (2E)-4-hydroxy-3-methylbut-2-enyl diphosphate + 2 reduced [2Fe-2S]-[ferredoxin] + 2 H(+) [RHEA:24488]
  dimethylallyl diphosphate + 2 oxidized [2Fe-2S]-[ferredoxin] + H2O = (2E)-4-hydroxy-3-methylbut-2-enyl diphosphate + 2 reduced [2Fe-2S]-[ferredoxin] + 2 H(+) [RHEA:24825]
